Protein neddylation in Schistosoma japonicum

Class: Protein modification. Proteins placed by automatic annotation (unreviewed entries).

Other members. Genes: Ube1c (C7TZG6), Q5C3M8, EWB00_004456 (A0A4Z2D556), EWB00_003263 (A0A4Z2D906)
